Pathway: Galactose metabolism - Candidatus Blochmannia vicinus (nom. nud.)
KEGG pathway bvx00052
Organism: Candidatus Blochmannia vicinus (nom. nud.) (Prokaryotes > Bacteria > Enterobacteria > Blochmanniella)
Projected from a reference pathway through KEGG orthologs, so not all of it need apply to this organism.
Class: Metabolism > Carbohydrate metabolism

Reactions
  D-Tagatose 6-phosphate <=> D-Tagatose 1,6-bisphosphate. D-Tagatose 6-phosphate + ATP <=> D-Tagatose 1,6-bisphosphate + ADP (R03236, EC 2.7.1.11). Catalysed by 6-phosphofructokinase 1: pfkA (M9408_01390).
  D-Tagatose 6-phosphate <=> D-Tagatose 1,6-bisphosphate. CTP + D-Tagatose 6-phosphate <=> CDP + D-Tagatose 1,6-bisphosphate (R03237, EC 2.7.1.11). Catalysed by 6-phosphofructokinase 1: pfkA.
  D-Tagatose 6-phosphate <=> D-Tagatose 1,6-bisphosphate. UTP + D-Tagatose 6-phosphate <=> UDP + D-Tagatose 1,6-bisphosphate (R03238, EC 2.7.1.11). Catalysed by 6-phosphofructokinase 1: pfkA.
  D-Tagatose 6-phosphate <=> D-Tagatose 1,6-bisphosphate. ITP + D-Tagatose 6-phosphate <=> IDP + D-Tagatose 1,6-bisphosphate (R03239, EC 2.7.1.11). Catalysed by 6-phosphofructokinase 1: pfkA.
  D-Glucose 1-phosphate <=> alpha-D-Glucose 6-phosphate (R00959, EC 5.4.2.2). Catalysed by phosphoglucomutase: M9408_03250.
